L-leucine biosynthesis in Aspergillus flavus NRRL3357

Class: Amino-acid biosynthesis. Proteins placed by automatic annotation (unreviewed entries).

Sub-pathway: L-leucine from 3-methyl-2-oxobutanoate
Step 2 of 4: 3-isopropylmalate dehydratase (EC 4.2.1.33). Genes: F9C07_7288 (B8NG70)
  (2R,3S)-3-isopropylmalate = (2S)-2-isopropylmalate [RHEA:32287]
Step 3 of 4: 3-isopropylmalate dehydrogenase (EC 1.1.1.85). Genes: F9C07_1144 (B8MZ75), F9C07_13014 (B8NXT4)
  (2R,3S)-3-isopropylmalate + NAD(+) = 4-methyl-2-oxopentanoate + CO2 + NADH [RHEA:32271]
